EMBL GEMs Shewanella baltica OS678: Glycerophospholipid metabolism (part 1 of 2)
Organism: Shewanella baltica OS678
197 reactions and 22 genes.
The model file names no subsystems; reactions are grouped by the subsystem or pathway that their identifiers have in BiGG, VMH, KEGG or MetaCyc, so a group may be only a fragment of its pathway.

1. Acyl-(acyl carrier protein):phosphate acyltransferase (C12:0) (ACPPAT120)
   Dodecanoyl-ACP (n-C12:0ACP) + H+ + Phosphate => Acyl carrier protein + Dodecanoly-phosphate (n-C12:0)  (cytosol)
   Genes: plsX [WP_006081227_1] and acpP [WP_006081231_1]

2. Acyl-phosphate:glycerol-3-phosphate acyltransferase (C12:0) (APG3PAT120)
   Dodecanoly-phosphate (n-C12:0) + Glycerol 3-phosphate => 1-dodecanoyl-sn-glycerol 3-phosphate + H+ + Phosphate  (cytosol)
   Genes: plsY [WP_006080727_1]

3. 1-tetradecanoyl-sn-glycerol 3-phosphate O-acyltransferase (n-C12:0) (AGPAT120), EC 2.3.1.51
   1-dodecanoyl-sn-glycerol 3-phosphate + Dodecanoyl-ACP (n-C12:0ACP) => Acyl carrier protein + 1,2-didodecanoyl-sn-glycerol 3-phosphate  (cytosol)
   Genes: SBAL678_RS43260 [WP_006080014_1] or WP_086012259.1

4. CDP-diacylglycerol synthetase (n-C12:0) (DASYN120), EC 2.7.7.41
   CTP + H+ + 1,2-didodecanoyl-sn-glycerol 3-phosphate => CDP-1,2-didodecanoylglycerol + Diphosphate  (cytosol)
   Genes: SBAL678_RS30935 [WP_006085249_1]

5. Phosphatidylglycerol synthase (n-C12:0) (PGSA120), EC 2.7.8.5
   CDP-1,2-didodecanoylglycerol + Glycerol 3-phosphate => CMP + H+ + Phosphatidylglycerophosphate (didodecanoyl, n-C12:0)  (cytosol)
   Genes: pgsA [WP_006082068_1]

6. Phosphatidylglycerol phosphate phosphatase (n-C14:0) (PGPP120), EC 3.1.3.27
   H2O + Phosphatidylglycerophosphate (didodecanoyl, n-C12:0) => Phosphatidylglycerol (didodecanoyl, n-C12:0) + Phosphate  (cytosol)
   Genes: SBAL678_RS40055 [WP_006082636_1] or SBAL678_RS44240 [WP_041412509_1]

7. Phosphatidylserine syntase (n-C12:0) (PSSA120), EC 2.7.8.8
   CDP-1,2-didodecanoylglycerol + L-Serine => CMP + H+ + Phosphatidylserine (didodecanoyl, n-C12:0)  (cytosol)
   Genes: pssA [WP_006085775_1] or pssA [WP_012197212_1]

8. Phosphatidylserine decarboxylase (n-C12:0) (PSD120), EC 4.1.1.65
   H+ + Phosphatidylserine (didodecanoyl, n-C12:0) => CO2 + Phosphatidylethanolamine (didodecanoyl, n-C12:0)  (cytosol)
   Genes: asd [WP_006084212_1]

9. Phosphatidate phosphatase (n-C12:0) (PAPA120)
   H2O + 1,2-didodecanoyl-sn-glycerol 3-phosphate => 1,2-Diacyl-sn-glycerol (didodecanoyl, n-C12:0) + Phosphate  (cytosol)
   Genes: SBAL678_RS44240 [WP_041412509_1]

10. Diacylglycerol kinase (n-C12:0) (DAGK120)
   1,2-Diacyl-sn-glycerol (didodecanoyl, n-C12:0) + ATP => ADP + H+ + 1,2-didodecanoyl-sn-glycerol 3-phosphate  (cytosol)
   Genes: SBAL678_RS32980 [WP_006086380_1]

11. Acylphosphatase (C12:0) (APH120)
   Dodecanoly-phosphate (n-C12:0) + H2O => Dodecanoate (n-C12:0) + 2 H+ + Phosphate  (cytosol)
   Genes: SBAL678_RS35940 [WP_011846955_1]

12. 2-acyl-glycerophospho-ethanolamine acyltransferase (n-C12:0) (2AGPEAT120)
   2-Acyl-sn-glycero-3-phosphoethanolamine (n-C12:0) + ATP + Dodecanoate (n-C12:0) => AMP + Phosphatidylethanolamine (didodecanoyl, n-C12:0) + Diphosphate  (cytosol)
   Genes: SBAL678_RS24220 [WP_012196522_1]

13. 2-acyl-glycerophospho-glycerol acyltransferase (n-C12:0) (2AGPGAT120)
   2-Acyl-sn-glycero-3-phosphoglycerol (n-C12:0) + ATP + Dodecanoate (n-C12:0) => AMP + Phosphatidylglycerol (didodecanoyl, n-C12:0) + Diphosphate  (cytosol)
   Genes: SBAL678_RS24220 [WP_012196522_1]

14. Acyl-(acyl carrier protein):phosphate acyltransferase (C14:0) (ACPPAT140)
   H+ + Myristoyl-ACP (n-C14:0ACP) + Phosphate => Acyl carrier protein + Tetradecanoyl-phosphate (n-C14:0)  (cytosol)
   Genes: plsX [WP_006081227_1] and acpP [WP_006081231_1]

15. Acyl-phosphate:glycerol-3-phosphate acyltransferase (C14:0) (APG3PAT140)
   Glycerol 3-phosphate + Tetradecanoyl-phosphate (n-C14:0) => 1-tetradecanoyl-sn-glycerol 3-phosphate + H+ + Phosphate  (cytosol)
   Genes: plsY [WP_006080727_1]

16. 1-tetradecanoyl-sn-glycerol 3-phosphate O-acyltransferase (n-C14:0) (AGPAT140), EC 2.3.1.51
   1-tetradecanoyl-sn-glycerol 3-phosphate + Myristoyl-ACP (n-C14:0ACP) => Acyl carrier protein + 1,2-ditetradecanoyl-sn-glycerol 3-phosphate  (cytosol)
   Genes: SBAL678_RS43260 [WP_006080014_1] or WP_086012259.1

17. CDP-diacylglycerol synthetase (n-C14:0) (DASYN140), EC 2.7.7.41
   CTP + H+ + 1,2-ditetradecanoyl-sn-glycerol 3-phosphate => CDP-1,2-ditetradecanoylglycerol + Diphosphate  (cytosol)
   Genes: SBAL678_RS30935 [WP_006085249_1]

18. Phosphatidylglycerol synthase (n-C14:0) (PGSA140)
   CDP-1,2-ditetradecanoylglycerol + Glycerol 3-phosphate => CMP + H+ + Phosphatidylglycerophosphate (ditetradecanoyl, n-C14:0)  (cytosol)
   Genes: pgsA [WP_006082068_1]

19. Phosphatidylglycerol phosphate phosphatase (n-C14:0) (PGPP140)
   H2O + Phosphatidylglycerophosphate (ditetradecanoyl, n-C14:0) => Phosphatidylglycerol (ditetradecanoyl, n-C14:0) + Phosphate  (cytosol)
   Genes: SBAL678_RS40055 [WP_006082636_1] or SBAL678_RS44240 [WP_041412509_1]

20. Phosphatidylserine syntase (n-C14:0) (PSSA140)
   CDP-1,2-ditetradecanoylglycerol + L-Serine => CMP + H+ + Phosphatidylserine (ditetradecanoyl, n-C14:0)  (cytosol)
   Genes: pssA [WP_012197212_1]

21. Phosphatidylserine decarboxylase (n-C14:0) (PSD140)
   H+ + Phosphatidylserine (ditetradecanoyl, n-C14:0) => CO2 + Phosphatidylethanolamine (ditetradecanoyl, n-C14:0)  (cytosol)
   Genes: asd [WP_006084212_1]

22. Phosphatidate phosphatase (n-C14:0) (PAPA140)
   H2O + 1,2-ditetradecanoyl-sn-glycerol 3-phosphate => 1,2-Diacyl-sn-glycerol (ditetradecanoyl, n-C14:0) + Phosphate  (cytosol)
   Genes: SBAL678_RS44240 [WP_041412509_1]

23. Diacylglycerol kinase (n-C14:0) (DAGK140)
   1,2-Diacyl-sn-glycerol (ditetradecanoyl, n-C14:0) + ATP => ADP + H+ + 1,2-ditetradecanoyl-sn-glycerol 3-phosphate  (cytosol)
   Genes: SBAL678_RS32980 [WP_006086380_1]

24. Acylphosphatase (C14:0) (APH140)
   H2O + Tetradecanoyl-phosphate (n-C14:0) => 2 H+ + Phosphate + Tetradecanoate (n-C14:0)  (cytosol)
   Genes: SBAL678_RS35940 [WP_011846955_1]

25. 2-acyl-glycerophospho-ethanolamine acyltransferase (n-C14:0) (2AGPEAT140)
   2-Acyl-sn-glycero-3-phosphoethanolamine (n-C14:0) + ATP + Tetradecanoate (n-C14:0) => AMP + Phosphatidylethanolamine (ditetradecanoyl, n-C14:0) + Diphosphate  (cytosol)
   Genes: SBAL678_RS24220 [WP_012196522_1]

26. 2-acyl-glycerophospho-glycerol acyltransferase (n-C14:0) (2AGPGAT140)
   2-Acyl-sn-glycero-3-phosphoglycerol (n-C14:0) + ATP + Tetradecanoate (n-C14:0) => AMP + Phosphatidylglycerol (ditetradecanoyl, n-C14:0) + Diphosphate  (cytosol)
   Genes: SBAL678_RS24220 [WP_012196522_1]

27. Acyl-(acyl carrier protein):phosphate acyltransferase (C14:1) (ACPPAT141)
   H+ + Phosphate + Cis-tetradec-7-enoyl-[acyl-carrier protein] (n-C14:1) => Acyl carrier protein + Tetradecanoyl-phosphate (n-C14:1)  (cytosol)
   Genes: plsX [WP_006081227_1] and acpP [WP_006081231_1]

28. Acyl-phosphate:glycerol-3-phosphate acyltransferase (C14:1) (APG3PAT141)
   Glycerol 3-phosphate + Tetradecanoyl-phosphate (n-C14:1) => 1-tetradec-7-enoyl-sn-glycerol 3-phosphate + H+ + Phosphate  (cytosol)
   Genes: plsY [WP_006080727_1]

29. 1-tetradec-7-enoyl-sn-glycerol 3-phosphate O-acyltransferase (n-C14:1) (AGPAT141), EC 2.3.1.51
   1-tetradec-7-enoyl-sn-glycerol 3-phosphate + Cis-tetradec-7-enoyl-[acyl-carrier protein] (n-C14:1) => Acyl carrier protein + 1,2-ditetradec-7-enoyl-sn-glycerol 3-phosphate  (cytosol)
   Genes: SBAL678_RS43260 [WP_006080014_1] or WP_086012259.1

30. CDP-diacylglycerol synthetase (n-C14:1) (DASYN141), EC 2.7.7.41
   CTP + H+ + 1,2-ditetradec-7-enoyl-sn-glycerol 3-phosphate => CDP-1,2-ditetradec-7-enoylglycerol + Diphosphate  (cytosol)
   Genes: SBAL678_RS30935 [WP_006085249_1]

31. Phosphatidylglycerol synthase (n-C14:1) (PGSA141)
   CDP-1,2-ditetradec-7-enoylglycerol + Glycerol 3-phosphate => CMP + H+ + Phosphatidylglycerophosphate (ditetradec-7-enoyl, n-C14:1)  (cytosol)
   Genes: pgsA [WP_006082068_1]

32. Phosphatidylglycerol phosphate phosphatase (n-C14:1) (PGPP141)
   H2O + Phosphatidylglycerophosphate (ditetradec-7-enoyl, n-C14:1) => Phosphatidylglycerol (ditetradec-7-enoyl, n-C14:1) + Phosphate  (cytosol)
   Genes: SBAL678_RS40055 [WP_006082636_1] or SBAL678_RS44240 [WP_041412509_1]

33. Phosphatidylserine syntase (n-C14:1) (PSSA141)
   CDP-1,2-ditetradec-7-enoylglycerol + L-Serine => CMP + H+ + Phosphatidylserine (ditetradec-7-enoyl, n-C14:1)  (cytosol)
   Genes: pssA [WP_012197212_1]

34. Phosphatidylserine decarboxylase (n-C14:1) (PSD141)
   H+ + Phosphatidylserine (ditetradec-7-enoyl, n-C14:1) => CO2 + Phosphatidylethanolamine (ditetradec-7-enoyl, n-C14:1)  (cytosol)
   Genes: asd [WP_006084212_1]

35. Phosphatidate phosphatase (n-C14:1) (PAPA141)
   H2O + 1,2-ditetradec-7-enoyl-sn-glycerol 3-phosphate => 1,2-Diacyl-sn-glycerol (ditetradec-7-enoyl, n-C14:1) + Phosphate  (cytosol)
   Genes: SBAL678_RS44240 [WP_041412509_1]

36. Diacylglycerol kinase (n-C14:1) (DAGK141)
   1,2-Diacyl-sn-glycerol (ditetradec-7-enoyl, n-C14:1) + ATP => ADP + H+ + 1,2-ditetradec-7-enoyl-sn-glycerol 3-phosphate  (cytosol)
   Genes: SBAL678_RS32980 [WP_006086380_1]

37. Acylphosphatase (C14:1) (APH141)
   H2O + Tetradecanoyl-phosphate (n-C14:1) => 2 H+ + Phosphate + Tetradecenoate (n-C14:1)  (cytosol)
   Genes: SBAL678_RS35940 [WP_011846955_1]

38. 2-acyl-glycerophospho-ethanolamine acyltransferase (n-C14:1) (2AGPEAT141)
   2-Acyl-sn-glycero-3-phosphoethanolamine (n-C14:1) + ATP + Tetradecenoate (n-C14:1) => AMP + Phosphatidylethanolamine (ditetradec-7-enoyl, n-C14:1) + Diphosphate  (cytosol)
   Genes: SBAL678_RS24220 [WP_012196522_1]

39. 2-acyl-glycerophospho-glycerol acyltransferase (n-C14:1) (2AGPGAT141)
   2-Acyl-sn-glycero-3-phosphoglycerol (n-C14:1) + ATP + Tetradecenoate (n-C14:1) => AMP + Phosphatidylglycerol (ditetradec-7-enoyl, n-C14:1) + Diphosphate  (cytosol)
   Genes: SBAL678_RS24220 [WP_012196522_1]

40. Acyl-(acyl carrier protein):phosphate acyltransferase (C16:0) (ACPPAT160)
   H+ + Palmitoyl-ACP (n-C16:0ACP) + Phosphate => Acyl carrier protein + Hexadecanoyl-phosphate (n-C16:0)  (cytosol)
   Genes: plsX [WP_006081227_1] and acpP [WP_006081231_1]

41. Acyl-phosphate:glycerol-3-phosphate acyltransferase (C16:0) (APG3PAT160)
   Glycerol 3-phosphate + Hexadecanoyl-phosphate (n-C16:0) => 1-hexadecanoyl-sn-glycerol 3-phosphate + H+ + Phosphate  (cytosol)
   Genes: plsY [WP_006080727_1]

42. 1-hexadecanoyl-sn-glycerol 3-phosphate O-acyltransferase (n-C16:0) (AGPAT160), EC 2.3.1.51
   1-hexadecanoyl-sn-glycerol 3-phosphate + Palmitoyl-ACP (n-C16:0ACP) => Acyl carrier protein + 1,2-dihexadecanoyl-sn-glycerol 3-phosphate  (cytosol)
   Genes: SBAL678_RS43260 [WP_006080014_1] or WP_086012259.1

43. CDP-diacylglycerol synthetase (n-C16:0) (DASYN160), EC 2.7.7.41
   CTP + H+ + 1,2-dihexadecanoyl-sn-glycerol 3-phosphate => CDP-1,2-dihexadecanoylglycerol + Diphosphate  (cytosol)
   Genes: SBAL678_RS30935 [WP_006085249_1]

44. Phosphatidylglycerol synthase (n-C16:0) (PGSA160), EC 2.7.8.5
   CDP-1,2-dihexadecanoylglycerol + Glycerol 3-phosphate => CMP + H+ + Phosphatidylglycerophosphate (dihexadecanoyl, n-C16:0)  (cytosol)
   Genes: pgsA [WP_006082068_1]

45. Phosphatidylglycerol phosphate phosphatase (n-C16:0) (PGPP160), EC 3.1.3.27
   H2O + Phosphatidylglycerophosphate (dihexadecanoyl, n-C16:0) => Phosphatidylglycerol (dihexadecanoyl, n-C16:0) + Phosphate  (cytosol)
   Genes: SBAL678_RS40055 [WP_006082636_1] or SBAL678_RS44240 [WP_041412509_1]

46. Phosphatidylserine syntase (n-C16:0) (PSSA160), EC 2.7.8.8
   CDP-1,2-dihexadecanoylglycerol + L-Serine => CMP + H+ + Phosphatidylserine (dihexadecanoyl, n-C16:0)  (cytosol)
   Genes: pssA [WP_006085775_1] or pssA [WP_012197212_1]

47. Phosphatidylserine decarboxylase (n-C16:0) (PSD160), EC 4.1.1.65
   H+ + Phosphatidylserine (dihexadecanoyl, n-C16:0) => CO2 + Phosphatidylethanolamine (dihexadecanoyl, n-C16:0)  (cytosol)
   Genes: asd [WP_006084212_1]

48. Phosphatidate phosphatase (n-C16:0) (PAPA160), EC 3.1.3.4
   H2O + 1,2-dihexadecanoyl-sn-glycerol 3-phosphate => 1,2-Diacyl-sn-glycerol (dihexadecanoyl, n-C16:0) + Phosphate  (cytosol)
   Genes: SBAL678_RS44240 [WP_041412509_1]

49. Diacylglycerol kinase (n-C16:0) (DAGK160), EC 2.7.1.107
   1,2-Diacyl-sn-glycerol (dihexadecanoyl, n-C16:0) + ATP => ADP + H+ + 1,2-dihexadecanoyl-sn-glycerol 3-phosphate  (cytosol)
   Genes: SBAL678_RS32980 [WP_006086380_1]

50. Acylphosphatase (C16:0) (APH160)
   H2O + Hexadecanoyl-phosphate (n-C16:0) => 2 H+ + Hexadecanoate (n-C16:0) + Phosphate  (cytosol)
   Genes: SBAL678_RS35940 [WP_011846955_1]

51. 2-acyl-glycerophospho-ethanolamine acyltransferase (n-C16:0) (2AGPEAT160), EC 2.3.1.40
   2-Acyl-sn-glycero-3-phosphoethanolamine (n-C16:0) + ATP + Hexadecanoate (n-C16:0) => AMP + Phosphatidylethanolamine (dihexadecanoyl, n-C16:0) + Diphosphate  (cytosol)
   Genes: SBAL678_RS24220 [WP_012196522_1]

52. 2-acyl-glycerophospho-glycerol acyltransferase (n-C16:0) (2AGPGAT160)
   2-Acyl-sn-glycero-3-phosphoglycerol (n-C16:0) + ATP + Hexadecanoate (n-C16:0) => AMP + Phosphatidylglycerol (dihexadecanoyl, n-C16:0) + Diphosphate  (cytosol)
   Genes: SBAL678_RS24220 [WP_012196522_1]

53. Acyl-(acyl carrier protein):phosphate acyltransferase (C16:1) (ACPPAT161)
   H+ + Cis-hexadec-9-enoyl-[acyl-carrier protein] (n-C16:1) + Phosphate => Acyl carrier protein + Hexadecanoyl-phosphate (n-C16:1)  (cytosol)
   Genes: plsX [WP_006081227_1] and acpP [WP_006081231_1]

54. Acyl-phosphate:glycerol-3-phosphate acyltransferase (C16:1) (APG3PAT161)
   Glycerol 3-phosphate + Hexadecanoyl-phosphate (n-C16:1) => 1-hexadec-9-enoyl-sn-glycerol 3-phosphate + H+ + Phosphate  (cytosol)
   Genes: plsY [WP_006080727_1]

55. 1-hexadec-7-enoyl-sn-glycerol 3-phosphate O-acyltransferase (n-C16:1) (AGPAT161), EC 2.3.1.51
   1-hexadec-9-enoyl-sn-glycerol 3-phosphate + Cis-hexadec-9-enoyl-[acyl-carrier protein] (n-C16:1) => Acyl carrier protein + 1,2-dihexadec-9-enoyl-sn-glycerol 3-phosphate  (cytosol)
   Genes: SBAL678_RS43260 [WP_006080014_1] or WP_086012259.1

56. CDP-diacylglycerol synthetase (n-C16:1) (DASYN161), EC 2.7.7.41
   CTP + H+ + 1,2-dihexadec-9-enoyl-sn-glycerol 3-phosphate => CDP-1,2-dihexadec-9-enoylglycerol + Diphosphate  (cytosol)
   Genes: SBAL678_RS30935 [WP_006085249_1]

57. Phosphatidylglycerol synthase (n-C16:1) (PGSA161), EC 2.7.8.5
   CDP-1,2-dihexadec-9-enoylglycerol + Glycerol 3-phosphate => CMP + H+ + Phosphatidylglycerophosphate (dihexadec-9-enoyl, n-C16:1)  (cytosol)
   Genes: pgsA [WP_006082068_1]

58. Phosphatidylglycerol phosphate phosphatase (n-C16:1) (PGPP161), EC 3.1.3.27
   H2O + Phosphatidylglycerophosphate (dihexadec-9-enoyl, n-C16:1) => Phosphatidylglycerol (dihexadec-9-enoyl, n-C16:1) + Phosphate  (cytosol)
   Genes: SBAL678_RS40055 [WP_006082636_1] or SBAL678_RS44240 [WP_041412509_1]

59. Phosphatidylserine syntase (n-C16:1) (PSSA161), EC 2.7.8.8
   CDP-1,2-dihexadec-9-enoylglycerol + L-Serine => CMP + H+ + Phosphatidylserine (dihexadec-9-enoyl, n-C16:1)  (cytosol)
   Genes: pssA [WP_006085775_1] or pssA [WP_012197212_1]

60. Phosphatidylserine decarboxylase (n-C16:1) (PSD161), EC 4.1.1.65
   H+ + Phosphatidylserine (dihexadec-9-enoyl, n-C16:1) => CO2 + Phosphatidylethanolamine (dihexadec-9enoyl, n-C16:1)  (cytosol)
   Genes: asd [WP_006084212_1]

61. Phosphatidate phosphatase (n-C16:1) (PAPA161)
   H2O + 1,2-dihexadec-9-enoyl-sn-glycerol 3-phosphate => 1,2-Diacyl-sn-glycerol (dihexadec-9-enoyl, n-C16:1) + Phosphate  (cytosol)
   Genes: SBAL678_RS44240 [WP_041412509_1]

62. Diacylglycerol kinase (n-C16:1) (DAGK161)
   1,2-Diacyl-sn-glycerol (dihexadec-9-enoyl, n-C16:1) + ATP => ADP + H+ + 1,2-dihexadec-9-enoyl-sn-glycerol 3-phosphate  (cytosol)
   Genes: SBAL678_RS32980 [WP_006086380_1]

63. Acylphosphatase (C16:1) (APH161)
   H2O + Hexadecanoyl-phosphate (n-C16:1) => 2 H+ + Hexadecenoate (n-C16:1) + Phosphate  (cytosol)
   Genes: SBAL678_RS35940 [WP_011846955_1]

64. 2-acyl-glycerophospho-ethanolamine acyltransferase (n-C16:1) (2AGPEAT161)
   2-Acyl-sn-glycero-3-phosphoethanolamine (n-C16:1) + ATP + Hexadecenoate (n-C16:1) => AMP + Phosphatidylethanolamine (dihexadec-9enoyl, n-C16:1) + Diphosphate  (cytosol)
   Genes: SBAL678_RS24220 [WP_012196522_1]

65. 2-acyl-glycerophospho-glycerol acyltransferase (n-C16:1) (2AGPGAT161)
   2-Acyl-sn-glycero-3-phosphoglycerol (n-C16:1) + ATP + Hexadecenoate (n-C16:1) => AMP + Phosphatidylglycerol (dihexadec-9-enoyl, n-C16:1) + Diphosphate  (cytosol)
   Genes: SBAL678_RS24220 [WP_012196522_1]

66. Acyl-(acyl carrier protein):phosphate acyltransferase (C18:0) (ACPPAT180)
   H+ + Octadecanoyl-ACP (n-C18:0ACP) + Phosphate => Acyl carrier protein + Octadecanoyl-phosphate (n-C18:0)  (cytosol)
   Genes: plsX [WP_006081227_1] and acpP [WP_006081231_1]

67. Acyl-phosphate:glycerol-3-phosphate acyltransferase (C18:0) (APG3PAT180)
   Glycerol 3-phosphate + Octadecanoyl-phosphate (n-C18:0) => 1-octadecanoyl-sn-glycerol 3-phosphate + H+ + Phosphate  (cytosol)
   Genes: plsY [WP_006080727_1]

68. 1-octadecanoyl-sn-glycerol 3-phosphate O-acyltransferase (n-C18:0) (AGPAT180), EC 2.3.1.51
   1-octadecanoyl-sn-glycerol 3-phosphate + Octadecanoyl-ACP (n-C18:0ACP) => Acyl carrier protein + 1,2-dioctadecanoyl-sn-glycerol 3-phosphate  (cytosol)
   Genes: SBAL678_RS43260 [WP_006080014_1] or WP_086012259.1

69. CDP-diacylglycerol synthetase (n-C18:0) (DASYN180), EC 2.7.7.41
   CTP + H+ + 1,2-dioctadecanoyl-sn-glycerol 3-phosphate => CDP-1,2-dioctadecanoylglycerol + Diphosphate  (cytosol)
   Genes: SBAL678_RS30935 [WP_006085249_1]

70. Phosphatidylglycerol synthase (n-C18:0) (PGSA180), EC 2.7.8.5
   CDP-1,2-dioctadecanoylglycerol + Glycerol 3-phosphate => CMP + H+ + Phosphatidylglycerophosphate (dioctadecanoyl, n-C18:0)  (cytosol)
   Genes: pgsA [WP_006082068_1]

71. Phosphatidylglycerol phosphate phosphatase (n-C18:0) (PGPP180), EC 3.1.3.27
   H2O + Phosphatidylglycerophosphate (dioctadecanoyl, n-C18:0) => Phosphatidylglycerol (dioctadecanoyl, n-C18:0) + Phosphate  (cytosol)
   Genes: SBAL678_RS40055 [WP_006082636_1] or SBAL678_RS44240 [WP_041412509_1]

72. Phosphatidylserine syntase (n-C18:0) (PSSA180), EC 2.7.8.8
   CDP-1,2-dioctadecanoylglycerol + L-Serine => CMP + H+ + Phosphatidylserine (dioctadecanoyl, n-C18:0)  (cytosol)
   Genes: pssA [WP_006085775_1] or pssA [WP_012197212_1]

73. Phosphatidylserine decarboxylase (n-C18:0) (PSD180), EC 4.1.1.65
   H+ + Phosphatidylserine (dioctadecanoyl, n-C18:0) => CO2 + Phosphatidylethanolamine (dioctadecanoyl, n-C18:0)  (cytosol)
   Genes: asd [WP_006084212_1]

74. Phosphatidate phosphatase (n-C18:0) (PAPA180)
   H2O + 1,2-dioctadecanoyl-sn-glycerol 3-phosphate => 1,2-Diacyl-sn-glycerol (dioctadecanoyl, n-C18:0) + Phosphate  (cytosol)
   Genes: SBAL678_RS44240 [WP_041412509_1]

75. Diacylglycerol kinase (n-C18:0) (DAGK180)
   1,2-Diacyl-sn-glycerol (dioctadecanoyl, n-C18:0) + ATP => ADP + H+ + 1,2-dioctadecanoyl-sn-glycerol 3-phosphate  (cytosol)
   Genes: SBAL678_RS32980 [WP_006086380_1]

76. Acylphosphatase (C18:0) (APH180)
   H2O + Octadecanoyl-phosphate (n-C18:0) => 2 H+ + Octadecanoate (n-C18:0) + Phosphate  (cytosol)
   Genes: SBAL678_RS35940 [WP_011846955_1]

77. 2-acyl-glycerophospho-ethanolamine acyltransferase (n-C18:0) (2AGPEAT180), EC 2.3.1.40
   2-Acyl-sn-glycero-3-phosphoethanolamine (n-C18:0) + ATP + Octadecanoate (n-C18:0) => AMP + Phosphatidylethanolamine (dioctadecanoyl, n-C18:0) + Diphosphate  (cytosol)
   Genes: SBAL678_RS24220 [WP_012196522_1]

78. 2-acyl-glycerophospho-glycerol acyltransferase (n-C18:0) (2AGPGAT180)
   2-Acyl-sn-glycero-3-phosphoglycerol (n-C18:0) + ATP + Octadecanoate (n-C18:0) => AMP + Phosphatidylglycerol (dioctadecanoyl, n-C18:0) + Diphosphate  (cytosol)
   Genes: SBAL678_RS24220 [WP_012196522_1]

79. Acyl-(acyl carrier protein):phosphate acyltransferase (C18:1) (ACPPAT181)
   H+ + Cis-octadec-11-enoyl-[acyl-carrier protein] (n-C18:1) + Phosphate => Acyl carrier protein + Octadecanoyl-phosphate (n-C18:1)  (cytosol)
   Genes: plsX [WP_006081227_1] and acpP [WP_006081231_1]

80. Acyl-phosphate:glycerol-3-phosphate acyltransferase (C18:1) (APG3PAT181)
   Glycerol 3-phosphate + Octadecanoyl-phosphate (n-C18:1) => 1-octadec-11-enoyl-sn-glycerol 3-phosphate + H+ + Phosphate  (cytosol)
   Genes: plsY [WP_006080727_1]

81. 1-octadec-7-enoyl-sn-glycerol 3-phosphate O-acyltransferase (n-C18:1) (AGPAT181), EC 2.3.1.51
   1-octadec-11-enoyl-sn-glycerol 3-phosphate + Cis-octadec-11-enoyl-[acyl-carrier protein] (n-C18:1) => Acyl carrier protein + 1,2-dioctadec-11-enoyl-sn-glycerol 3-phosphate  (cytosol)
   Genes: SBAL678_RS43260 [WP_006080014_1] or WP_086012259.1

82. CDP-diacylglycerol synthetase (n-C18:1) (DASYN181), EC 2.7.7.41
   CTP + H+ + 1,2-dioctadec-11-enoyl-sn-glycerol 3-phosphate => CDP-1,2-dioctadec-11-enoylglycerol + Diphosphate  (cytosol)
   Genes: SBAL678_RS30935 [WP_006085249_1]

83. Phosphatidylglycerol synthase (n-C18:1) (PGSA181), EC 2.7.8.5
   CDP-1,2-dioctadec-11-enoylglycerol + Glycerol 3-phosphate => CMP + H+ + Phosphatidylglycerophosphate (dioctadec-11-enoyl, n-C18:1)  (cytosol)
   Genes: pgsA [WP_006082068_1]

84. Phosphatidylglycerol phosphate phosphatase (n-C18:1) (PGPP181), EC 3.1.3.27
   H2O + Phosphatidylglycerophosphate (dioctadec-11-enoyl, n-C18:1) => Phosphatidylglycerol (dioctadec-11-enoyl, n-C18:1) + Phosphate  (cytosol)
   Genes: SBAL678_RS40055 [WP_006082636_1] or SBAL678_RS44240 [WP_041412509_1]

85. Phosphatidylserine syntase (n-C18:1) (PSSA181), EC 2.7.8.8
   CDP-1,2-dioctadec-11-enoylglycerol + L-Serine => CMP + H+ + Phosphatidylserine (dioctadec-11-enoyl, n-C18:1)  (cytosol)
   Genes: pssA [WP_006085775_1] or pssA [WP_012197212_1]

86. Phosphatidylserine decarboxylase (n-C18:1) (PSD181), EC 4.1.1.65
   H+ + Phosphatidylserine (dioctadec-11-enoyl, n-C18:1) => CO2 + Phosphatidylethanolamine (dioctadec-11-enoyl, n-C18:1)  (cytosol)
   Genes: asd [WP_006084212_1]

87. Phosphatidate phosphatase (n-C18:1) (PAPA181)
   H2O + 1,2-dioctadec-11-enoyl-sn-glycerol 3-phosphate => 1,2-Diacyl-sn-glycerol (dioctadec-11-enoyl, n-C18:1) + Phosphate  (cytosol)
   Genes: SBAL678_RS44240 [WP_041412509_1]

88. Diacylglycerol kinase (n-C18:1) (DAGK181)
   1,2-Diacyl-sn-glycerol (dioctadec-11-enoyl, n-C18:1) + ATP => ADP + H+ + 1,2-dioctadec-11-enoyl-sn-glycerol 3-phosphate  (cytosol)
   Genes: SBAL678_RS32980 [WP_006086380_1]

89. Acylphosphatase (C18:1) (APH181)
   H2O + Octadecanoyl-phosphate (n-C18:1) => 2 H+ + Octadecenoate (n-C18:1) + Phosphate  (cytosol)
   Genes: SBAL678_RS35940 [WP_011846955_1]

90. 2-acyl-glycerophospho-ethanolamine acyltransferase (n-C18:1) (2AGPEAT181)
   2-Acyl-sn-glycero-3-phosphoethanolamine (n-C18:1) + ATP + Octadecenoate (n-C18:1) => AMP + Phosphatidylethanolamine (dioctadec-11-enoyl, n-C18:1) + Diphosphate  (cytosol)
   Genes: SBAL678_RS24220 [WP_012196522_1]

91. 2-acyl-glycerophospho-glycerol acyltransferase (n-C18:1) (2AGPGAT181)
   2-Acyl-sn-glycero-3-phosphoglycerol (n-C18:1) + ATP + Octadecenoate (n-C18:1) => AMP + Phosphatidylglycerol (dioctadec-11-enoyl, n-C18:1) + Diphosphate  (cytosol)
   Genes: SBAL678_RS24220 [WP_012196522_1]

92. Aldose reductase (acetol) (ALR4x)
   Acetol + H+ + NADH => (R)-Propane-1,2-diol + NAD+  (cytosol)
   Genes: SBAL678_RS28565 [WP_006085874_1]

93. Glycerol-3-phosphate dehydrogenase (NADP) (G3PD2_1), EC 1.1.1.94
   Dihydroxyacetone phosphate + H+ + NADPH => Glycerol 3-phosphate + NADP+  (cytosol)
   Genes: gpsA [WP_012196477_1]

94. Glycerol-3-phosphate acyltransferase (C12:0) (G3PAT120), EC 2.3.1.15
   Dodecanoyl-ACP (n-C12:0ACP) + Glycerol 3-phosphate => 1-dodecanoyl-sn-glycerol 3-phosphate + Acyl carrier protein  (cytosol)
   Genes: plsB [WP_006079610_1] or (plsB [WP_006079610_1] and acpP [WP_006081231_1])

95. Glycerol-3-phosphate acyltransferase (C14:0) (G3PAT140), EC 2.3.1.15
   Glycerol 3-phosphate + Myristoyl-ACP (n-C14:0ACP) => 1-tetradecanoyl-sn-glycerol 3-phosphate + Acyl carrier protein  (cytosol)
   Genes: plsB [WP_006079610_1] or (plsB [WP_006079610_1] and acpP [WP_006081231_1])

96. Glycerol-3-phosphate acyltransferase (C14:1) (G3PAT141), EC 2.3.1.15
   Glycerol 3-phosphate + Cis-tetradec-7-enoyl-[acyl-carrier protein] (n-C14:1) => 1-tetradec-7-enoyl-sn-glycerol 3-phosphate + Acyl carrier protein  (cytosol)
   Genes: plsB [WP_006079610_1] or (plsB [WP_006079610_1] and acpP [WP_006081231_1])

97. Glycerol-3-phosphate acyltransferase (C16:0) (G3PAT160), EC 2.3.1.15
   Glycerol 3-phosphate + Palmitoyl-ACP (n-C16:0ACP) => 1-hexadecanoyl-sn-glycerol 3-phosphate + Acyl carrier protein  (cytosol)
   Genes: plsB [WP_006079610_1] or (plsB [WP_006079610_1] and acpP [WP_006081231_1])

98. Glycerol-3-phosphate acyltransferase (C16:1) (G3PAT161), EC 2.3.1.15
   Glycerol 3-phosphate + Cis-hexadec-9-enoyl-[acyl-carrier protein] (n-C16:1) => 1-hexadec-9-enoyl-sn-glycerol 3-phosphate + Acyl carrier protein  (cytosol)
   Genes: plsB [WP_006079610_1] or (plsB [WP_006079610_1] and acpP [WP_006081231_1])

99. Glycerol-3-phosphate acyltransferase (C18:0) (G3PAT180), EC 2.3.1.15
   Glycerol 3-phosphate + Octadecanoyl-ACP (n-C18:0ACP) => 1-octadecanoyl-sn-glycerol 3-phosphate + Acyl carrier protein  (cytosol)
   Genes: plsB [WP_006079610_1] or (plsB [WP_006079610_1] and acpP [WP_006081231_1])

100. Glycerol-3-phosphate acyltransferase (C18:1) (G3PAT181), EC 2.3.1.15
   Glycerol 3-phosphate + Cis-octadec-11-enoyl-[acyl-carrier protein] (n-C18:1) => 1-octadec-11-enoyl-sn-glycerol 3-phosphate + Acyl carrier protein  (cytosol)
   Genes: plsB [WP_006079610_1] or (plsB [WP_006079610_1] and acpP [WP_006081231_1])

101. Glycerophosphodiester phosphodiesterase (Glycerophosphocholine) (GPDDA1), EC 3.1.4.46
   Sn-Glycero-3-phosphocholine + H2O => Choline + Glycerol 3-phosphate + H+  (cytosol)
   Genes: SBAL678_RS23815 [WP_006084855_1]

102. Glycerophosphodiester phosphodiesterase (Glycerophosphoserine) (GPDDA3), EC 3.1.4.46
   Glycerophosphoserine + H2O => Glycerol 3-phosphate + H+ + L-Serine  (cytosol)
   Genes: SBAL678_RS23815 [WP_006084855_1]

103. Glycerophosphodiester phosphodiesterase (Glycerophosphoinositol) (GPDDA5pp), EC 3.1.4.44
   Sn-Glycero-3-phospho-1-inositol + H2O => Glycerol 3-phosphate + H+ + Myo-Inositol  (periplasm)